Organism: Gossypium raimondii. Proteins placed by automatic annotation (unreviewed entries).

Member: serine C-palmitoyltransferase (EC 2.3.1.50). Genes: B456_008G209600 (A0A0D2RJA0)
  L-serine + hexadecanoyl-CoA + H(+) = 3-oxosphinganine + CO2 + CoA [RHEA:14761]
Other members. Genes: B456_009G027500 (A0A0D2Q7W9), B456_010G077100 (A0A0D2UAR9)

Pathway: sphingolipid metabolism (lipid metabolism) in Gossypium raimondii.
